Protein homeostasis > proteolysis > serine-type peptidase activities
Trifolium pratense, MapMan bin assignment (PLAZA 5.0)

Identifier: 19.4.2
Parent bin: Protein homeostasis > proteolysis
Child terms with annotated genes: Protein homeostasis > proteolysis > serine-type peptidase activities > S8-class protease (subtilisin) families (42); Protein homeostasis > proteolysis > serine-type peptidase activities > S9-class plastidial glutamyl peptidase (CGEP) (2); Protein homeostasis > proteolysis > serine-type peptidase activities > S10-class serine carboxypeptidase (SCPL) (84); Protein homeostasis > proteolysis > serine-type peptidase activities > S1-class protease (Deg) (10); Protein homeostasis > proteolysis > serine-type peptidase activities > S16-class protease (LON) (10); Protein homeostasis > proteolysis > serine-type peptidase activities > S49-class plastidial protease (SppA) (3); Protein homeostasis > proteolysis > serine-type peptidase activities > S54-class protease (RBL)) (24); Protein homeostasis > proteolysis > serine-type peptidase activities > S28-class serine carboxypeptidase (17); Protein homeostasis > proteolysis > serine-type peptidase activities > mitochondrion Clp-type protease complex (3); Protein homeostasis > proteolysis > serine-type peptidase activities > chloroplast Clp-type protease complex (16)

Protein homeostasis > proteolysis > serine-type peptidase activities > S8-class protease (subtilisin) families (42):
TPR.G10041 TPR.G29688 TPR.G3635 TPR.G23893 TPR.G20944 TPR.G14824 TPR.G21908 TPR.G25284 TPR.G19234 TPR.G28724 TPR.G19521 TPR.G3762 TPR.G25287 TPR.G4522 TPR.G4809 TPR.G20949 TPR.G11223 TPR.G8164 TPR.G37760 TPR.G37836 TPR.G13214 TPR.G38186 TPR.G20963 TPR.G21645 TPR.G20044
TPR.G11890 TPR.G1315 TPR.G5427 TPR.G13791 TPR.G35017 TPR.G29962 TPR.G35443 TPR.G7974 TPR.G18963 TPR.G39244 TPR.G25258 TPR.G25847 TPR.G26981 TPR.G25275 TPR.G33696 TPR.G12719 TPR.G17421

Protein homeostasis > proteolysis > serine-type peptidase activities > S9-class plastidial glutamyl peptidase (CGEP) (2):
- TPR.G4093
- TPR.G4133

Protein homeostasis > proteolysis > serine-type peptidase activities > S10-class serine carboxypeptidase (SCPL) (84):
TPR.G17202 TPR.G31175 TPR.G26149 TPR.G3607 TPR.G11572 TPR.G4000 TPR.G16369 TPR.G35041 TPR.G12776 TPR.G10582 TPR.G17904 TPR.G11578 TPR.G26047 TPR.G26822 TPR.G13679 TPR.G32370 TPR.G11833 TPR.G21590 TPR.G26843 TPR.G35999 TPR.G26062 TPR.G11894 TPR.G1775 TPR.G11597 TPR.G5584
TPR.G20512 TPR.G26800 TPR.G32011 TPR.G7106 TPR.G7454 TPR.G38350 TPR.G31928 TPR.G18766 TPR.G32367 TPR.G32429 TPR.G5609 TPR.G6166 TPR.G29705 TPR.G8363 TPR.G5558 TPR.G28990 TPR.G35589 TPR.G26221 TPR.G34946 TPR.G10291 TPR.G21971 TPR.G5590 TPR.G1780 TPR.G18782 TPR.G10832
TPR.G11040 TPR.G5614 TPR.G10846 TPR.G14574 TPR.G11892 TPR.G33450 TPR.G22705 TPR.G6129 TPR.G25391 TPR.G25935 TPR.G26260 TPR.G11517 TPR.G18757 TPR.G26834 TPR.G1323 TPR.G8488 TPR.G1795 TPR.G36825 TPR.G38005 TPR.G29536 TPR.G897 TPR.G40099 TPR.G20488 TPR.G2790 TPR.G5636
TPR.G2899 TPR.G5916 TPR.G12604 TPR.G26022 TPR.G7273 TPR.G26812 TPR.G38048 TPR.G37928 TPR.G1796

Protein homeostasis > proteolysis > serine-type peptidase activities > S1-class protease (Deg) (10):
- TPR.G2270
- TPR.G27148
- TPR.G16941
- TPR.G25246
- TPR.G33205
- TPR.G37544
- TPR.G16498
- TPR.G21391
- TPR.G26235
- TPR.G20351

Protein homeostasis > proteolysis > serine-type peptidase activities > S16-class protease (LON) (10):
TPR.G21036, TPR.G12398, TPR.G12390, TPR.G24505, TPR.G7872, TPR.G9691, TPR.G19191, TPR.G12274, TPR.G22720, TPR.G2620

Protein homeostasis > proteolysis > serine-type peptidase activities > S49-class plastidial protease (SppA) (3):
TPR.G15309, TPR.G1988, TPR.G2020

Protein homeostasis > proteolysis > serine-type peptidase activities > S54-class protease (RBL)) (24):
TPR.G10749 TPR.G10848 TPR.G12017 TPR.G12683 TPR.G13089 TPR.G16082 TPR.G17398 TPR.G1807 TPR.G1983 TPR.G23478 TPR.G24312 TPR.G24940 TPR.G27640 TPR.G32290 TPR.G32456 TPR.G32697 TPR.G32882 TPR.G32945 TPR.G34198 TPR.G34324 TPR.G36683 TPR.G37233 TPR.G3767 TPR.G5577

Protein homeostasis > proteolysis > serine-type peptidase activities > S28-class serine carboxypeptidase (17):
- TPR.G23314
- TPR.G16037
- TPR.G40318
- TPR.G30906
- TPR.G13143
- TPR.G36220
- TPR.G40254
- TPR.G2383
- TPR.G16060
- TPR.G23334
- TPR.G32373
- TPR.G23327
- TPR.G3729
- TPR.G40317
- TPR.G30053
- TPR.G40827
- TPR.G30059

Protein homeostasis > proteolysis > serine-type peptidase activities > mitochondrion Clp-type protease complex (3):
- TPR.G19382
- TPR.G37681
- TPR.G5802

Protein homeostasis > proteolysis > serine-type peptidase activities > chloroplast Clp-type protease complex (16):
TPR.G12887 TPR.G22412 TPR.G38292 TPR.G9001 TPR.G9005 TPR.G7795 TPR.G19562 TPR.G33238 TPR.G17255 TPR.G10676 TPR.G27091 TPR.G28538 TPR.G17117 TPR.G21580 TPR.G20310 TPR.G38686
